L-lysine biosynthesis via DAP pathway in Allomesorhizobium camelthorni

Class: Amino-acid biosynthesis. Proteins placed by automatic annotation (unreviewed entries).

Sub-pathway: (S)-tetrahydrodipicolinate from L-aspartate
Step 1 of 4: aspartate kinase (EC 2.7.2.4). Genes: G6N73_10340 (A0A6G4W9W8)
  L-aspartate + ATP = 4-phospho-L-aspartate + ADP [RHEA:23776]
Step 2 of 4: aspartate-semialdehyde dehydrogenase (EC 1.2.1.11). Genes: asd (G6N73_01860, A0A6G4W6Q0)
  L-aspartate 4-semialdehyde + phosphate + NADP(+) = 4-phospho-L-aspartate + NADPH + H(+) [RHEA:24284]
Step 3 of 4: 4-hydroxy-tetrahydrodipicolinate synthase (EC 4.3.3.7). Genes: dapA (G6N73_22840, A0A6G4WGR5)
  L-aspartate 4-semialdehyde + pyruvate = (2S,4S)-4-hydroxy-2,3,4,5-tetrahydrodipicolinate + H2O + H(+) [RHEA:34171]
Step 4 of 4: 4-hydroxy-tetrahydrodipicolinate reductase (EC 1.17.1.8). Genes: dapB (G6N73_02225, A0A6G4W630)
  (S)-2,3,4,5-tetrahydrodipicolinate + NAD(+) + H2O = (2S,4S)-4-hydroxy-2,3,4,5-tetrahydrodipicolinate + NADH + H(+) [RHEA:35323]
  (S)-2,3,4,5-tetrahydrodipicolinate + NADP(+) + H2O = (2S,4S)-4-hydroxy-2,3,4,5-tetrahydrodipicolinate + NADPH + H(+) [RHEA:35331]

Sub-pathway: LL-2,6-diaminopimelate from (S)-tetrahydrodipicolinate (succinylase route)
Step 1 of 3: 2,3,4,5-tetrahydropyridine-2,6-dicarboxylate N-succinyltransferase (EC 2.3.1.117). Genes: dapD (G6N73_18065, A0A6G4WE66)
  (S)-2,3,4,5-tetrahydrodipicolinate + succinyl-CoA + H2O = (S)-2-succinylamino-6-oxoheptanedioate + CoA [RHEA:17325]
Step 3 of 3: succinyl-diaminopimelate desuccinylase (EC 3.5.1.18). Genes: dapE (G6N73_18040, A0A6G4WFP1)
  N-succinyl-(2S,6S)-2,6-diaminopimelate + H2O = (2S,6S)-2,6-diaminopimelate + succinate [RHEA:22608]

Sub-pathway: DL-2,6-diaminopimelate from LL-2,6-diaminopimelate
Step 1 of 1: diaminopimelate epimerase (EC 5.1.1.7). Genes: dapF (G6N73_01605, A0A6G4W567)
  (2S,6S)-2,6-diaminopimelate = meso-2,6-diaminopimelate [RHEA:15393]

Sub-pathway: L-lysine from DL-2,6-diaminopimelate
Step 1 of 1: diaminopimelate decarboxylase (EC 4.1.1.20). Genes: lysA (G6N73_20440, A0A6G4WFG9)
  meso-2,6-diaminopimelate + H(+) = L-lysine + CO2 [RHEA:15101]
